KBase model GCF_000025625.1: Synthesis and degradation of ketone bodies
Organism: Natrialba magadii ATCC 43099
3 reactions and 5 genes.
The model file names no subsystems; reactions are grouped by the subsystem or pathway that their identifiers have in BiGG, VMH, KEGG or MetaCyc, so a group may be only a fragment of its pathway.

- NAD + (R)-3-Hydroxybutanoate <=> NADH + H+ + Acetoacetate in the cytosol. (R)-3-Hydroxybutanoate:NAD+ oxidoreductase (EC 1.1.1.30), encoded by NMAG_RS12430. KEGG R01361.
- HMG-CoA <=> Acetyl-CoA + Acetoacetate in the cytosol. (S)-3-hydroxy-3-methylglutaryl-CoA acetoacetate-lyase (acetyl-CoA-forming) (EC 4.1.3.4), encoded by NMAG_RS11140. KEGG R01360.
- H2O + Acetyl-CoA + Acetoacetyl-CoA => CoA + H+ + HMG-CoA in the cytosol. acetyl-CoA:acetoacetyl-CoA C-acetyltransferase (thioester-hydrolysing, carboxymethyl-forming) (EC 2.3.3.10, 4.1.3.5), encoded by NMAG_RS02805 and hmgB [NMAG_RS01845] and NMAG_RS19355. KEGG R01978.

Genes: NMAG_RS02805, hmgB, NMAG_RS19355, NMAG_RS12430, NMAG_RS11140